A KEGG organism pathway
Organism: Verrucomicrobium sp. GAS474 (Prokaryotes > Bacteria > Verrucomicrobiota > Verrucomicrobium)
The steps and any description are KEGG's general ones. This genome's genes are matched to them by orthology.

Reaction sequence 1
1) L-Glutamate => L-Glutamyl 5-phosphate. ATP + L-Glutamate <=> ADP + L-Glutamyl 5-phosphate (R00239, EC 2.7.2.11). Catalysed by glutamate 5-kinase: SAMN05444156_2382.
2) L-Glutamyl 5-phosphate => L-Glutamate 5-semialdehyde. L-Glutamate 5-semialdehyde + Orthophosphate + NADP+ <=> L-Glutamyl 5-phosphate + NADPH + H+ (R03313, EC 1.2.1.41). Catalysed by glutamate-5-semialdehyde dehydrogenase: SAMN05444156_2383.
3) L-Glutamate 5-semialdehyde <=> (S)-1-Pyrroline-5-carboxylate. L-Glutamate 5-semialdehyde <=> (S)-1-Pyrroline-5-carboxylate + H2O (R03314). Non-enzymatic.
4) (S)-1-Pyrroline-5-carboxylate <=> L-Proline. L-Proline + NADP+ <=> (S)-1-Pyrroline-5-carboxylate + NADPH + H+ (R01251, EC 1.5.1.2). Catalysed by pyrroline-5-carboxylate reductase: SAMN05444156_2549.

Reaction sequence 2 (genes listed for only part of it)
1) L-Ornithine <=> L-Glutamate 5-semialdehyde. L-Ornithine + 2-Oxoglutarate <=> L-Glutamate 5-semialdehyde + L-Glutamate (R00667, EC 2.6.1.13). Catalysed by ornithine--oxo-acid transaminase: SAMN05444156_2602.
2) L-Glutamate 5-semialdehyde <=> (S)-1-Pyrroline-5-carboxylate. L-Glutamate 5-semialdehyde <=> (S)-1-Pyrroline-5-carboxylate + H2O (R03314). Non-enzymatic.
3) (S)-1-Pyrroline-5-carboxylate <=> L-Proline. L-Proline + NAD+ <=> (S)-1-Pyrroline-5-carboxylate + NADH + H+ (R01248, EC 1.5.1.2). Catalysed by pyrroline-5-carboxylate reductase: SAMN05444156_2549. Alternatively: Reaction R01251 (SAMN05444156_2549), as in step 4 of reaction sequence 1.
4) L-Proline => (S)-1-Pyrroline-5-carboxylate. Reaction R01253. No gene is listed for this step.

Further reactions
L-Arginine => Agmatine. L-Arginine <=> Agmatine + CO2 (R00566, EC 4.1.1.19). Catalysed by arginine decarboxylase: SAMN05444156_2660.
Agmatine => N-Carbamoylputrescine. Agmatine + H2O <=> N-Carbamoylputrescine + Ammonia (R01416, EC 3.5.3.12). Catalysed by agmatine deiminase: SAMN05444156_1969.
N-Carbamoylputrescine => Putrescine. N-Carbamoylputrescine + H2O <=> Putrescine + CO2 + Ammonia (R01152, EC 3.5.1.53). Catalysed by N-carbamoylputrescine amidase: SAMN05444156_1968.
Creatinine => N-Methylhydantoin. Creatinine + H2O <=> N-Methylhydantoin + Ammonia (R02922, EC 3.5.4.21). Catalysed by cytosine/creatinine deaminase: SAMN05444156_2899.
L-1-Pyrroline-3-hydroxy-5-carboxylate => Hydroxyproline. Hydroxyproline + NAD+ <=> L-1-Pyrroline-3-hydroxy-5-carboxylate + NADH + H+ (R03291, EC 1.5.1.2). Catalysed by pyrroline-5-carboxylate reductase: SAMN05444156_2549.
L-1-Pyrroline-3-hydroxy-5-carboxylate => Hydroxyproline. Hydroxyproline + NADP+ <=> L-1-Pyrroline-3-hydroxy-5-carboxylate + NADPH + H+ (R03293, EC 1.5.1.2). Catalysed by pyrroline-5-carboxylate reductase: SAMN05444156_2549.
L-erythro-4-Hydroxyglutamate => (4R)-4-Hydroxy-2-oxoglutarate. L-erythro-4-Hydroxyglutamate + 2-Oxoglutarate <=> (4R)-4-Hydroxy-2-oxoglutarate + L-Glutamate (R05052, EC 2.6.1.1). Catalysed by aspartate aminotransferase: SAMN05444156_1906.

Name of this pathway: Arginine and proline metabolism - Verrucomicrobium sp. GAS474
KEGG pathway veg00330
Class: Metabolism > Amino acid metabolism

Modules complete in this genome
Proline biosynthesis, glutamate => proline (M00015)
